Target: Hddc3
Organism: Mus musculus (translated from human by orthology)
Evidence: text mining, prediction, high-throughput screens or automatic expansion of pathway diagrams; not curated as such by hand
Identifier: Q9D114
Protein name: Guanosine-3',5'-bis(diphosphate) 3'-pyrophosphohydrolase MESH1

Text-mined or predicted regulation:
1. Transcription factors without a cited paper, each regulates transcription of Hddc3: Ctcf [ENCODE-proximal, PAZAR, DoRothEA confidence D]; E2f4, Egr1, Ets1, Tfap2c, Znf263 [PAZAR, DoRothEA confidence D]; Zeb1 [ENCODE-proximal]